Organism: Aquipseudomonas ullengensis. Proteins placed by automatic annotation (unreviewed entries).

Sub-pathway: protein N(6)-(lipoyl)lysine from octanoyl-[acyl-carrier-protein]
Step 1 of 2: lipoyl(octanoyl) transferase (EC 2.3.1.181). Genes: lipB (H3H51_01445, A0A7W4LI97)
  octanoyl-[ACP] + L-lysyl-[protein] = N(6)-octanoyl-L-lysyl-[protein] + holo-[ACP] + H(+) [RHEA:17665]
Step 2 of 2: lipoyl synthase (EC 2.8.1.8). Genes: lipA (H3H51_01440, A0A7W4LIE2)
  [[Fe-S] cluster scaffold protein carrying a second [4Fe-4S](2+) cluster] + N(6)-octanoyl-L-lysyl-[protein] + 2 oxidized [2Fe-2S]-[ferredoxin] + 2 S-adenosyl-L-methionine + 4 H(+) = [[Fe-S] cluster scaffold protein] + N(6)-[(R)-dihydrolipoyl]-L-lysyl-[protein] + 4 Fe(3+) + 2 hydrogen sulfide + 2 5'-deoxyadenosine + 2 L-methionine + 2 reduced [2Fe-2S]-[ferredoxin] [RHEA:16585]

Pathway: protein lipoylation via endogenous pathway (protein modification) in Aquipseudomonas ullengensis.
